One subsystem of Minicystis-rosea (paromita98/RECONSTRUCTION-OF-GENOME-SCALE-METABOLIC-MODEL), a genome-scale metabolic model of Minicystis rosea: 6 reactions and 4 genes.

- H+ + meso-2,6-Diaminopimelate -> CO2 + L-Lysine in the cytosol. meso-2,6-diaminoheptanedioate carboxy-lyase (L-lysine-forming) (EC 4.1.1.20), no gene assigned.
- ATP + L-Aspartate <-> ADP + 4-Phospho-L-aspartate in the cytosol. ATP:L-aspartate 4-phosphotransferase (EC 2.7.2.4), encoded by NZ_CP016211_1_12417409_12418599 or NZ_CP016211_1_13410437_13409253.
- Phosphate + NADP + L-Aspartate4-semialdehyde <-> H+ + NADPH + 4-Phospho-L-aspartate in the cytosol. L-Aspartate-4-semialdehyde:NADP+ oxidoreductase (phosphorylating) (EC 1.2.1.11), encoded by NZ_CP016211_1_3671953_3672906.
- Pyruvate + L-Aspartate4-semialdehyde -> H+ + H2O + (2S,4S)-4-Hydroxy-2,3,4,5-tetrahydrodipicolinate in the cytosol. L-Aspartate-4-semialdehyde hydro-lyase (adding pyruvate and cyclizing) (EC 4.3.3.7, 4.2.1.52), encoded by NZ_CP016211_1_11414777_11413920.
- H+ + NADH + (2S,4S)-4-Hydroxy-2,3,4,5-tetrahydrodipicolinate -> H2O + NAD + tetrahydrodipicolinate in the cytosol. 2,3,4,5-Tetrahydrodipicolinate:NAD+ oxidoreductase (EC 1.17.1.8, 1.3.1.26), no gene assigned.
- H+ + NADPH + (2S,4S)-4-Hydroxy-2,3,4,5-tetrahydrodipicolinate -> H2O + NADP + tetrahydrodipicolinate in the cytosol. 2,3,4,5-Tetrahydrodipicolinate:NADP+ oxidoreductase (EC 1.17.1.8, 1.3.1.26), no gene assigned.

Subsystem: L-lysine biosynthesis III